PI3K-Akt signaling pathway - Rhinopithecus bieti (black snub-nosed monkey)
KEGG pathway rbb04151
Organism: Rhinopithecus bieti (black snub-nosed monkey) (Eukaryotes > Animals > Mammals > Primates)
Genes are placed on KEGG's reference pathway by orthology. The organism may not use every step.
Class: Environmental Information Processing > Signal transduction

The phosphatidylinositol 3' -kinase(PI3K)-Akt signaling pathway is activated by many types of cellular stimuli or toxic insults and regulates fundamental cellular functions such as transcription, translation, proliferation, growth, and survival. The binding of growth factors to their receptor tyrosine kinase (RTK) or G protein-coupled receptors (GPCR) stimulates class Ia and Ib PI3K isoforms, respectively. PI3K catalyzes the production of phosphatidylinositol-3,4,5-triphosphate (PIP3) at the cell membrane. PIP3 in turn serves as a second messenger that helps to activate Akt. Once active, Akt can control key cellular processes by phosphorylating substrates involved in apoptosis, protein synthesis, metabolism, and cell cycle.

[Interactions and regulation (reference wiring, genes placed by orthology)]
* STK11 activates PRKAA2/PRKAA1.
* PRKAA2/PRKAA1 activates the complex of TSC2 + TSC1.
* The complex of TSC2 + TSC1 inhibits RHEB.
* RHEB activates the complex of RPTOR + MTOR + MLST8.
* The complex of RPTOR + MTOR + MLST8 inhibits EIF4EBP1 by phosphorylation.
* EIF4EBP1 inhibits EIF4E/EIF4E2/EIF4E1B.
* AMP activates PRKAA2/PRKAA1.
* DDIT4 indirectly activates the complex of TSC2 + TSC1.
* MTOR activates RPS6KB2/RPS6KB1 by phosphorylation.
* RPS6KB2/RPS6KB1 activates EIF4B and 108513197 [RP-S6e]/108540843 [RP-S6e] by phosphorylation.
* EGF group (EGF, TGFA, EREG, AREG, FGF1, FGF2, FGF18, FGF8, FGF7, FGF17, FGF20, FGF5, FGF10, FGF6, FGF22, FGF4, FGF3, FGF9, FGF16, FGF19, FGF23, NGF, BDNF, NTF3, NTF4, INS, IGF1, IGF2, PDGFA, PDGFB, PDGFC, PDGFD, CSF1, KITLG, FLT3LG, VEGFA, VEGFB, PGF, VEGFC, VEGFD, HGF, ANGPT1, ANGPT2, ANGPT4, EFNA5, EFNA4, EFNA3, EFNA1, EFNA2, GDNF, NRTN, ARTN, PSPN, 108525289 [EFNA]) activates EGFR group (EGFR, ERBB2, ERBB3, ERBB4, FGFR1, FGFR2, FGFR3, FGFR4, NGFR, NTRK1, NTRK2, INSR, IGF1R, PDGFRA, PDGFRB, CSF1R, KIT, FLT3, FLT1, FLT4, KDR, MET, TEK, EPHA2, RET).
* EGFR group activates GRB2 and IRS1.
* GRB2 activates SOS2/SOS1.
* SOS2/SOS1 activates HRAS/KRAS/NRAS.
* HRAS/KRAS/NRAS activates RAF1 and PIK3CA group (PIK3CA, PIK3CD, PIK3CB, PIK3R2, PIK3R3, PIK3R1).
* RAF1 activates MAP2K1/MAP2K2 by phosphorylation.
* MAP2K1/MAP2K2 activates MAPK3/MAPK1 by phosphorylation.
* PIK3CA group activates Phosphatidylinositol-3,4,5-trisphosphate.
* Phosphatidylinositol-3,4,5-trisphosphate activates AKT3/AKT1/AKT2.
* AKT3/AKT1/AKT2 activates NOS3, CREB1 group (CREB1, ATF2, ATF4, CREB3L3, CREB3L4, CREB3, CREB3L1, CREB3L2, CREB5, ATF6B), IKBKG/CHUK/IKBKB and MDM2/108535938 [MDM2] by phosphorylation.
* AKT3/AKT1/AKT2 inhibits RAF1, GSK3B, CDKN1A, CDKN1B, FOXO3, BAD, CASP9, the complex of TSC2 + TSC1 and NR4A1 by phosphorylation.
* AKT3/AKT1/AKT2 is linked to BRCA1 (relation type not given).
* GSK3B inhibits GYS1/GYS2, MYC and CCND1 by phosphorylation.
* CDKN1B inhibits the complex of CDK2/CDK4/CDK6 + CCND1 group (CCND1, CCND2, CCND3, CCNE1, CCNE2).
* CDKN1A inhibits the complex of CDK2/CDK4/CDK6 + CCND1 group.
* BAD inhibits BCL2L1 and BCL2.
* FOXO3 induces expression of CDKN1B, RBL2, PCK1/PCK2, G6PC1/G6PC3, FASLG and BCL2L11.
* NR4A1 inhibits RXRA and BCL2.
* IKBKG/CHUK/IKBKB indirectly activates NFKB1/RELA.
* NFKB1/RELA induces expression of BCL2L1 and MYB.
* CREB1 group induces expression of BCL2 and MCL1.
* MDM2/108535938 [MDM2] inhibits TP53.
* IRS1 activates PIK3CA group.
* TLR2/TLR4 activates RAC1/108515883 [RAC1].
* RAC1/108515883 [RAC1] activates PIK3CA group.
* PPP2CB group (PPP2CB, PPP2CA, PPP2R1A, PPP2R1B, PPP2R2B, PPP2R2A, PPP2R2C, PPP2R2D, PPP2R3A, PPP2R3C, PPP2R3B, PPP2R5A, PPP2R5D, PPP2R5C, PPP2R5B, PPP2R5E, 108516076 [PPP2R2]) inhibits AKT3/AKT1/AKT2 by dephosphorylation.
* PRL group (PRL, OSM, IL2, IL3, IL6, IL4, IL7, IFNA8, IFNA6, IFNB1, EPO, CSF3, 108511984 [GH], 108536240 [GH], 108536264 [GH], 108536266 [GH], 108536269 [GH], 108525122 [IFNA], 108525752 [IFNA], 108536996 [IFNA], 108537115 [IFNA], 108538560 [IFNA]) activates the complex of GHR group (GHR, PRLR, OSMR, IL2RA, IL2RB, IL2RG, IL3RA, IL6R, IL4R, IL7R, IFNAR1, IFNAR2, EPOR, CSF3R) + JAK1/JAK3/108523026 [JAK2].
* 108511997 [IGH] group (108511997 [IGH], 108512001 [IGH], 108519975 [IGH], 108519976 [IGH], 108519983 [IGH], 108519992 [IGH], 108520828 [IGH], 108522153 [IGH], 108524775 [IGH]) binds SYK/108516810 [SYK].
* SYK/108516810 [SYK] activates CD19 by phosphorylation.
* The complex of CD19 + PIK3AP1 activates PIK3CA group.
* JAK1/JAK3/108523026 [JAK2] activates PIK3CA group.
* THEM4 inhibits AKT3/AKT1/AKT2.
* VWF group (VWF, THBS1, COMP, THBS3, THBS4, THBS2, LAMC1, LAMB1, LAMA1, LAMA2, FN1, COL1A1, COL1A2, COL2A1, COL4A6, COL4A1, COL4A2, COL4A3, COL4A4, COL6A5, COL6A6, COL6A2, COL6A1, COL6A3, COL9A1, COL9A2, COL9A3, LAMA5, LAMA3, LAMA4, LAMB2, LAMB3, LAMB4, LAMC2, LAMC3, CHAD, RELN, SPP1, VTN, TNXB, TNN, TNR, TNC, IBSP, 108537207 [COL6A]) activates the complex of ITGA2B group (ITGA2B, ITGA1, ITGA2, ITGA3, ITGA5, ITGA6, ITGAV, ITGA7, ITGA8, ITGA9, ITGA10, ITGA11, 108526617 [ITGA4]) + ITGB1 group (ITGB1, ITGB3, ITGB4, ITGB5, ITGB6, ITGB7, ITGB8) + PTK2.
* PTK2 activates PIK3CA group.
* MAGI1/MAGI2 activates PTEN.
* PTEN inhibits Phosphatidylinositol-3,4,5-trisphosphate by dephosphorylation.
* The complex of HSP90AB1 group (HSP90AB1, HSP90AA1, HSP90B1, 108537061 [HSP90A]) + CDC37 activates AKT3/AKT1/AKT2.
* CRTC2 activates AKT3/AKT1/AKT2 by phosphorylation.
* PHLPP1/PHLPP2 inhibits AKT3/AKT1/AKT2 by dephosphorylation.
* TCL1B/MTCP1/108530673 [MTCP1] activates AKT3/AKT1/AKT2.
* YWHAQ group (YWHAQ, YWHAZ, YWHAB, YWHAE, YWHAG, YWHAH, 108544549 [YWHAB_Q_Z]) inhibits FOXO3 and BAD.
* The complex of GNB1 group (GNB1, GNB2, GNB3, GNB4, GNB5, GNG2, GNG3, GNG4, GNG5, GNG7, GNG8, GNG12, GNG13, GNGT2, 108515100 [GNG5], 108521438 [GNG10], 108517188 [GNG11], 108517177 [GNGT1]) + F2R group (F2R, CHRM1, CHRM2, LPAR1, LPAR2, LPAR3, LPAR4, LPAR5, LPAR6) activates PIK3CG/PIK3R5/PIK3R6.
* PIK3CG/PIK3R5/PIK3R6 activates Phosphatidylinositol-3,4,5-trisphosphate.

[Genes]
* 108511984: growth hormone [K05438]
* 108511997: immunoglobulin heavy chain [K06856]
* 108512001: immunoglobulin heavy chain [K06856]
* LAMA4 (108512065): laminin subunit alpha-4 isoform X1 [K06241]
* NRTN (108512076): neurturin [K25414]
* MAP2K2 (108512087): dual specificity mitogen-activated protein kinase kinase 2 [K04369; EC 2.7.12.2]
* CREB3L3 (108512141): cyclic AMP-responsive element-binding protein 3-like protein 3 isoform X1 [K09048]
* FGFR1 (108512401): fibroblast growth factor receptor 1 isoform X1 [K04362; EC 2.7.10.1]
* PPP2R3A (108512434): LOW QUALITY PROTEIN: serine/threonine-protein phosphatase 2A regulatory subunit B'' subunit alpha [K11583]
* AKT3 (108512498): RAC-gamma serine/threonine-protein kinase [K04456; EC 2.7.11.1]
* LAMC1 (108512695): laminin subunit gamma-1 [K05635]
* IL2RB (108512733): interleukin-2 receptor subunit beta isoform X1 [K05069]
* LAMC2 (108512736): laminin subunit gamma-2 [K06246]
* PKN3 (108512830): serine/threonine-protein kinase N3 isoform X1 [K23692; EC 2.7.11.13]
* FLT1 (108512923): vascular endothelial growth factor receptor 1 isoform X1 [K05096; EC 2.7.10.1]
* FLT3 (108512945): receptor-type tyrosine-protein kinase FLT3 isoform X1 [K05092; EC 2.7.10.1]
* F2R (108513076): proteinase-activated receptor 1 isoform X1 [K03914]
* RXRA (108513168): retinoic acid receptor RXR-alpha isoform X1 [K08524]
* 108513197: small subunit ribosomal protein S6e [K02991]
* RET (108513309): proto-oncogene tyrosine-protein kinase receptor Ret [K05126; EC 2.7.10.1]
* PIK3R5 (108513498): phosphoinositide 3-kinase regulatory subunit 5 isoform X1 [K21290]
* PIK3R6 (108513507): LOW QUALITY PROTEIN: phosphoinositide 3-kinase regulatory subunit 6 [K21290]
* TSC1 (108513580): hamartin isoform X1 [K07206]
* EIF4EBP1 (108513587): eukaryotic translation initiation factor 4E-binding protein 1 [K07205]
* FGF18 (108513599): fibroblast growth factor 18 [K04358]
* SOS2 (108513636): son of sevenless homolog 2 [K03099]
* GNG2 (108513682): guanine nucleotide-binding protein G(I)/G(S)/G(O) subunit gamma-2 isoform X1 [K07826]
* LAMC3 (108513926): LOW QUALITY PROTEIN: laminin subunit gamma-3 [K06247]
* LPAR1 (108513979): lysophosphatidic acid receptor 1 [K04289]
* FLT4 (108514173): vascular endothelial growth factor receptor 3 isoform X1 [K05097; EC 2.7.10.1]
* TP53 (108514363): cellular tumor antigen p53 isoform X1 [K04451]
* PKN2 (108514488): LOW QUALITY PROTEIN: serine/threonine-protein kinase N2 [K23691; EC 2.7.11.13]
* ITGA5 (108514611): integrin alpha-5 [K06484]
* MAP2K1 (108514672): dual specificity mitogen-activated protein kinase kinase 1 [K04368; EC 2.7.12.2]
* ITGA11 (108514729): integrin alpha-11 isoform X1 [K06587]
* PKN1 (108514770): serine/threonine-protein kinase N1 isoform X1 [K06071; EC 2.7.11.13]
* FGF8 (108515073): fibroblast growth factor 8 [K04358]
* 108515100: guanine nucleotide-binding protein G(I)/G(S)/G(O) subunit gamma-5 [K04542]
* RELN (108515151): reelin [K06249; EC 3.4.21.-]
* PCK1 (108515330): phosphoenolpyruvate carboxykinase, cytosolic [GTP] [K01596; EC 4.1.1.32]
* NTRK1 (108515538): high affinity nerve growth factor receptor isoform X1 [K03176; EC 2.7.10.1]
* FGF2 (108515579): fibroblast growth factor 2 [K18497]
* IL2 (108515581): interleukin-2 [K05429]
* COMP (108515625): cartilage oligomeric matrix protein [K04659]
* LPAR2 (108515641): lysophosphatidic acid receptor 2 [K04291]
* EREG (108515816): proepiregulin [K09784]
* AREG (108515817): LOW QUALITY PROTEIN: amphiregulin [K09782]
* PPP2R5A (108515863): serine/threonine-protein phosphatase 2A 56 kDa regulatory subunit alpha isoform [K11584]
* 108515883: ras-related C3 botulinum toxin substrate 1-like isoform X1 [K04392]
* COL2A1 (108515958): collagen alpha-1(II) chain isoform X1 [K19719]
* OSMR (108515975): oncostatin-M-specific receptor subunit beta isoform X1 [K05057]
* GDNF (108515989): glial cell line-derived neurotrophic factor isoform X1 [K05452]
* ERBB3 (108515999): receptor tyrosine-protein kinase erbB-3 [K05084; EC 2.7.10.1]
* ITGA7 (108516025): integrin alpha-7 isoform X1 [K06583]
* CDK2 (108516053): cyclin-dependent kinase 2 isoform X1 [K02206; EC 2.7.11.22]
* 108516076: serine/threonine-protein phosphatase 2A 55 kDa regulatory subunit B gamma isoform-like [K04354]
* YWHAQ (108516257): 14-3-3 protein theta [K16197]
* CHAD (108516431): chondroadherin [K06248]
* COL1A1 (108516437): collagen alpha-1(I) chain [K06236]
* ITGA3 (108516444): integrin alpha-3 isoform X1 [K06482]
* GNGT2 (108516491): guanine nucleotide-binding protein G(I)/G(S)/G(O) subunit gamma-T2 [K04549]
* NGFR (108516504): tumor necrosis factor receptor superfamily member 16 [K02583]
* ANGPT2 (108516719): angiopoietin-2 isoform X1 [K05466]
* 108516810: tyrosine-protein kinase SYK-like [K05855; EC 2.7.10.2]
* DDIT4 (108516891): DNA damage-inducible transcript 4 protein [K08270]
* MTCP1 (108517089): protein p13 MTCP-1 [K16837]
* 108517177: guanine nucleotide-binding protein G(T) subunit gamma-T1 [K04548]
* COL1A2 (108517180): LOW QUALITY PROTEIN: collagen alpha-2(I) chain [K06236]
* 108517188: guanine nucleotide-binding protein G(I)/G(S)/G(O) subunit gamma-11 [K04546]
* FGF7 (108517319): fibroblast growth factor 7 [K04358]
* ITGB5 (108517420): integrin beta-5 [K06588]
* ERBB4 (108517585): receptor tyrosine-protein kinase erbB-4 isoform X1 [K05085; EC 2.7.10.1]
* OSM (108517598): oncostatin-M isoform X1 [K05418]
* EFNA5 (108517608): ephrin-A5 [K05462]
* PRKCA (108517746): protein kinase C alpha type [K02677; EC 2.7.11.13]
* CDC37 (108517810): hsp90 co-chaperone Cdc37 [K09554]
* RAF1 (108517986): RAF proto-oncogene serine/threonine-protein kinase isoform X1 [K04366; EC 2.7.11.1]
* BCL2L11 (108518065): LOW QUALITY PROTEIN: bcl-2-like protein 11 [K16341]
* RPS6KB2 (108518621): ribosomal protein S6 kinase beta-2 isoform X1 [K04688; EC 2.7.11.1]
* PPP2CB (108518653): LOW QUALITY PROTEIN: serine/threonine-protein phosphatase 2A catalytic subunit beta isoform [K04382; EC 3.1.3.16]
* IKBKG (108518784): NF-kappa-B essential modulator [K07210]
* CRTC2 (108518844): CREB-regulated transcription coactivator 2 isoform X1 [K16333]
* CREB3L4 (108518846): cyclic AMP-responsive element-binding protein 3-like protein 4 [K09048]
* YWHAG (108518925): 14-3-3 protein gamma [K16198]
* CREB3 (108518996): LOW QUALITY PROTEIN: cyclic AMP-responsive element-binding protein 3 [K09048]
* TCL1B (108519147): T-cell leukemia/lymphoma protein 1B [K16836]
* CREB3L1 (108519245): cyclic AMP-responsive element-binding protein 3-like protein 1 [K09048]
* TSC2 (108519399): tuberin isoform X1 [K07207]
* MLST8 (108519453): target of rapamycin complex subunit LST8 [K08266]
* PPP2R3C (108519463): serine/threonine-protein phosphatase 2A regulatory subunit B'' subunit gamma [K11583]
* GNG13 (108519469): guanine nucleotide-binding protein G(I)/G(S)/G(O) subunit gamma-13 [K04547]
* BDNF (108519651): brain-derived neurotrophic factor isoform X1 [K04355]
* TNXB (108519897): LOW QUALITY PROTEIN: tenascin-X-like [K06252]
* ATF6B (108519898): cyclic AMP-dependent transcription factor ATF-6 beta isoform X1 [K09049]
* 108519975: immunoglobulin heavy chain [K06856]
* 108519976: immunoglobulin heavy chain [K06856]
* 108519983: immunoglobulin heavy chain [K06856]
* 108519992: immunoglobulin heavy chain [K06856]
* YWHAZ (108520193): LOW QUALITY PROTEIN: 14-3-3 protein zeta/delta [K16197]
* COL9A1 (108520396): LOW QUALITY PROTEIN: collagen alpha-1(IX) chain [K08131]
* ATF4 (108520463): cyclic AMP-dependent transcription factor ATF-4 [K04374]
* PDGFB (108520474): platelet-derived growth factor subunit B [K17386]
* NTRK2 (108520515): BDNF/NT-3 growth factors receptor isoform X1 [K04360; EC 2.7.10.1]
* 108520828: immunoglobulin heavy chain [K06856]
* SOS1 (108520869): son of sevenless homolog 1 [K03099]
* IL3RA (108520941): interleukin-3 receptor subunit alpha isoform X1 [K04737]
* FGF17 (108521318): fibroblast growth factor 17 isoform X1 [K04358]
* 108521438: guanine nucleotide-binding protein G(I)/G(S)/G(O) subunit gamma-10 [K04545]
* EIF4B (108521577): eukaryotic translation initiation factor 4B isoform X1 [K03258]
* ITGB7 (108521588): integrin beta-7 [K06590]
* NR4A1 (108521591): nuclear receptor subfamily 4 group A member 1 isoform X1 [K04465]
* AKT1 (108521880): LOW QUALITY PROTEIN: RAC-alpha serine/threonine-protein kinase [K04456; EC 2.7.11.1]
* IL3 (108521978): interleukin-3 [K04736]
* EGFR (108522039): epidermal growth factor receptor isoform X1 [K04361; EC 2.7.10.1]
* 108522153: immunoglobulin heavy chain [K06856]
* GNG4 (108522231): guanine nucleotide-binding protein G(I)/G(S)/G(O) subunit gamma-4 [K04541]
* COL6A5 (108522239): collagen alpha-5(VI) chain [K06238]
* COL6A6 (108522246): collagen alpha-6(VI) chain [K06238]
* ITGA6 (108522273): integrin alpha-6 isoform X1 [K06485]
* COL4A6 (108522717): collagen alpha-6(IV) chain-like [K06237]
* ITGA1 (108522901): integrin alpha-1 [K06480]
* ITGA2 (108522903): integrin alpha-2 [K06481]
* 108523026: LOW QUALITY PROTEIN: tyrosine-protein kinase JAK2-like [K04447; EC 2.7.10.2]
* RHEB (108523126): GTP-binding protein Rheb [K07208]
* GYS1 (108523620): glycogen [starch] synthase, muscle isoform X1 [K00693; EC 2.4.1.11]
* CD19 (108523687): B-lymphocyte antigen CD19 isoform X1 [K06465]
* MAPK3 (108523695): mitogen-activated protein kinase 3 isoform X1 [K04371; EC 2.7.11.24]
* KRAS (108523748): GTPase KRas isoform X1 [K07827]
* PSPN (108523882): persephin [K25416]
* LAMA1 (108523928): laminin subunit alpha-1 isoform X1 [K05637]
* PPP2R1A (108523953): serine/threonine-protein phosphatase 2A 65 kDa regulatory subunit A alpha isoform [K03456]
* RAC1 (108523982): ras-related C3 botulinum toxin substrate 1 [K04392]
* BCL2L1 (108524131): bcl-2-like protein 1 isoform X1 [K04570]
* YWHAE (108524248): 14-3-3 protein epsilon [K06630]
* CASP9 (108524269): caspase-9 isoform X1 [K04399; EC 3.4.22.62]
* EPHA2 (108524275): ephrin type-A receptor 2 [K05103; EC 2.7.10.1]
* CDK4 (108524397): cyclin-dependent kinase 4 [K02089; EC 2.7.11.22]
* TGFA (108524582): protransforming growth factor alpha isoform X1 [K08774]
* ITGA9 (108524661): LOW QUALITY PROTEIN: integrin alpha-9 [K06585]
* 108524775: immunoglobulin heavy chain [K06856]
* 108525122: interferon alpha [K05414]
* 108525289: ephrin-A2-like [K05462]
* 108525752: interferon alpha [K05414]
* IBSP (108526194): bone sialoprotein 2 [K06253]
* IL7 (108526207): interleukin-7 [K05431]
* FASLG (108526259): tumor necrosis factor ligand superfamily member 6 [K04389]
* TNN (108526281): tenascin-N [K06252]
* TNR (108526284): tenascin-R isoform X1 [K06252]
* GHR (108526376): LOW QUALITY PROTEIN: growth hormone receptor [K05080]
* PHLPP1 (108526411): PH domain leucine-rich repeat-containing protein phosphatase 1 [K16340; EC 3.1.3.16]
* BCL2 (108526412): apoptosis regulator Bcl-2 isoform X1 [K02161]
* FGF20 (108526452): fibroblast growth factor 20 [K04358]
* IL6R (108526613): interleukin-6 receptor subunit alpha [K05055]
* 108526617: integrin alpha-4 [K06483]
* BRCA1 (108526765): breast cancer type 1 susceptibility protein [K10605; EC 2.3.2.27]
* G6PC1 (108526779): glucose-6-phosphatase isoform X1 [K01084; EC 3.1.3.9]
* EFNA4 (108526824): ephrin-A4 isoform X1 [K05462]
* EFNA3 (108526826): ephrin-A3 isoform X1 [K05462]
* EFNA1 (108526828): ephrin-A1 [K05462]
* THBS3 (108526834): thrombospondin-3 isoform X1 [K04659]
* THBS1 (108526966): thrombospondin-1 [K16857]
* LAMB2 (108527002): laminin subunit beta-2 [K06243]
* COL4A1 (108527057): LOW QUALITY PROTEIN: collagen alpha-1(IV) chain [K06237]
* COL4A2 (108527058): collagen alpha-2(IV) chain [K06237]
* ATF2 (108527163): LOW QUALITY PROTEIN: cyclic AMP-dependent transcription factor ATF-2 [K04450]
* PHLPP2 (108527462): PH domain leucine-rich repeat-containing protein phosphatase 2 [K16340; EC 3.1.3.16]
* PTEN (108527540): phosphatidylinositol 3,4,5-trisphosphate 3-phosphatase and dual-specificity protein phosphatase PTEN isoform X1 [K01110; EC 3.1.3.16, 3.1.3.48, 3.1.3.67]
* YWHAH (108527600): 14-3-3 protein eta isoform X1 [K16198]
* GNG5 (108527696): guanine nucleotide-binding protein G(I)/G(S)/G(O) subunit gamma-5 [K04542]
* LPAR3 (108527700): LOW QUALITY PROTEIN: lysophosphatidic acid receptor 3 [K04294]
* ITGB6 (108527702): LOW QUALITY PROTEIN: integrin beta-6 [K06589]
* ERBB2 (108527784): receptor tyrosine-protein kinase erbB-2 isoform X1 [K05083; EC 2.7.10.1]
* CSF3 (108527794): granulocyte colony-stimulating factor [K05423]
* TEK (108527847): angiopoietin-1 receptor isoform X1 [K05121; EC 2.7.10.1]
* EPOR (108527906): erythropoietin receptor [K05079]
* CSF1 (108528053): macrophage colony-stimulating factor 1 [K05453]
* NRAS (108528122): GTPase NRas [K07828]
* NGF (108528126): beta-nerve growth factor isoform X1 [K02582]
* CDKN1A (108528336): LOW QUALITY PROTEIN: cyclin-dependent kinase inhibitor 1 [K06625]
* CDK6 (108528490): cyclin-dependent kinase 6 [K02091; EC 2.7.11.22]
* MET (108528695): LOW QUALITY PROTEIN: hepatocyte growth factor receptor [K05099; EC 2.7.10.1]
* MYC (108528761): myc proto-oncogene protein [K04377]
* THBS4 (108528909): thrombospondin-4 [K04659]
* KITLG (108528921): kit ligand [K05461]
* PDGFC (108529019): platelet-derived growth factor C isoform X1 [K05450]
* TLR2 (108529041): toll-like receptor 2 [K10159]
* ITGB8 (108529317): LOW QUALITY PROTEIN: integrin beta-8 [K06591]
* IL6 (108529326): interleukin-6 isoform X1 [K05405]
* ITGB1 (108529400): integrin beta-1 [K05719]
* PPP2CA (108529557): serine/threonine-protein phosphatase 2A catalytic subunit alpha isoform [K04382; EC 3.1.3.16]
* IL4 (108529583): interleukin-4 isoform X1 [K05430]
* FGFR2 (108529768): fibroblast growth factor receptor 2 isoform X1 [K05093; EC 2.7.10.1]
* PPP2R2B (108529771): serine/threonine-protein phosphatase 2A 55 kDa regulatory subunit B beta isoform isoform X1 [K04354]
* LPAR4 (108529808): lysophosphatidic acid receptor 4 [K04275]
* IL2RA (108529907): interleukin-2 receptor subunit alpha isoform X1 [K05068]
* TLR4 (108530054): toll-like receptor 4 isoform X1 [K10160]
* FGF1 (108530219): fibroblast growth factor 1 isoform X1 [K18496]
* EFNA2 (108530235): LOW QUALITY PROTEIN: ephrin-A2 [K05462]
* STK11 (108530261): serine/threonine-protein kinase STK11 isoform X1 [K07298; EC 2.7.11.1]
* PRL (108530294): prolactin isoform X1 [K05439]
* CDKN1B (108530341): cyclin-dependent kinase inhibitor 1B [K06624]
* COL9A2 (108530403): collagen alpha-2(IX) chain isoform X1 [K08131]
* CCNE1 (108530611): G1/S-specific cyclin-E1 isoform X1 [K06626]
* 108530673: mature T-cell proliferation-1 type B1 [K16837]
* LPAR6 (108530743): lysophosphatidic acid receptor 6 [K04273]
* ITGA8 (108530933): integrin alpha-8 isoform X1 [K06584]
* GNG8 (108531050): guanine nucleotide-binding protein G(I)/G(S)/G(O) subunit gamma-8 [K04544]
* RBL2 (108531271): LOW QUALITY PROTEIN: retinoblastoma-like protein 2 [K16332]
* ITGA10 (108531442): integrin alpha-10 isoform X1 [K06586]
* GNG7 (108531452): guanine nucleotide-binding protein G(I)/G(S)/G(O) subunit gamma-7 [K04543]
* MAGI1 (108531541): membrane-associated guanylate kinase, WW and PDZ domain-containing protein 1 [K05631]
* KDR (108531591): vascular endothelial growth factor receptor 2 [K05098; EC 2.7.10.1]
* SGK1 (108531834): serine/threonine-protein kinase Sgk1 isoform X1 [K13302; EC 2.7.11.1]
* MYB (108531842): transcriptional activator Myb isoform X1 [K09420]
* EIF4E (108531858): eukaryotic translation initiation factor 4E isoform X1 [K03259]
* PDGFRB (108532047): LOW QUALITY PROTEIN: platelet-derived growth factor receptor beta [K05089; EC 2.7.10.1]
* CSF1R (108532049): macrophage colony-stimulating factor 1 receptor [K05090; EC 2.7.10.1]
* IL2RG (108532108): cytokine receptor common subunit gamma isoform X1 [K05070]
* TNC (108532134): tenascin isoform X1 [K06252]
* G6PC3 (108532178): glucose-6-phosphatase 3 isoform X1 [K01084; EC 3.1.3.9]
* ITGA2B (108532191): integrin alpha-IIb isoform X1 [K06476]
* MDM2 (108532254): E3 ubiquitin-protein ligase Mdm2 isoform X1 [K06643; EC 2.3.2.27]
* FGFR3 (108532286): LOW QUALITY PROTEIN: fibroblast growth factor receptor 3 [K05094; EC 2.7.10.1]
* CHRM2 (108532444): muscarinic acetylcholine receptor M2 [K04130]
* FGF5 (108532456): fibroblast growth factor 5 isoform X1 [K04358]
* NOS3 (108532525): nitric oxide synthase, endothelial [K13242; EC 1.14.13.39]
* NFKB1 (108532817): nuclear factor NF-kappa-B p105 subunit isoform X1 [K02580]
* GNG12 (108532869): guanine nucleotide-binding protein G(I)/G(S)/G(O) subunit gamma-12 [K04347]
* JAK1 (108532886): tyrosine-protein kinase JAK1 isoform X1 [K11217; EC 2.7.10.2]
* GNB4 (108532909): guanine nucleotide-binding protein subunit beta-4 [K04538]
* PRKAA2 (108532936): 5'-AMP-activated protein kinase catalytic subunit alpha-2 [K07198; EC 2.7.11.31]
* PIK3CA (108532960): LOW QUALITY PROTEIN: phosphatidylinositol 4,5-bisphosphate 3-kinase catalytic subunit alpha isoform [K00922; EC 2.7.1.153]
* RPS6KB1 (108533071): LOW QUALITY PROTEIN: ribosomal protein S6 kinase beta-1 [K04688; EC 2.7.11.1]
* THEM4 (108533212): acyl-coenzyme A thioesterase THEM4 isoform X1 [K16339; EC 3.1.2.2]
* MCL1 (108533266): induced myeloid leukemia cell differentiation protein Mcl-1 isoform X1 [K02539]
* YWHAB (108533372): 14-3-3 protein beta/alpha [K16197]
* SGK2 (108533395): serine/threonine-protein kinase Sgk2 isoform X1 [K13303; EC 2.7.11.1]
* HSP90AB1 (108533442): LOW QUALITY PROTEIN: heat shock protein HSP 90-beta [K04079]
* VEGFA (108533452): vascular endothelial growth factor A isoform X1 [K05448]
* PPP2R5D (108533479): serine/threonine-protein phosphatase 2A 56 kDa regulatory subunit delta isoform isoform X1 [K11584]
* CCND3 (108533501): LOW QUALITY PROTEIN: G1/S-specific cyclin-D3 [K10152]
* IL7R (108533533): interleukin-7 receptor subunit alpha [K05072]
* GNG3 (108533573): guanine nucleotide-binding protein G(I)/G(S)/G(O) subunit gamma-3 [K04540]
* KIT (108533749): mast/stem cell growth factor receptor Kit isoform X1 [K05091; EC 2.7.10.1]
* PDGFRA (108533750): platelet-derived growth factor receptor alpha isoform X1 [K04363; EC 2.7.10.1]
* FOXO3 (108533814): forkhead box protein O3 [K09408]
* VEGFC (108534048): vascular endothelial growth factor C [K05449]
* JAK3 (108534230): tyrosine-protein kinase JAK3 isoform X1 [K11218; EC 2.7.10.2]
* RPTOR (108534267): regulatory-associated protein of mTOR [K07204]
* PIK3R2 (108534276): phosphatidylinositol 3-kinase regulatory subunit beta [K02649]
* LAMA2 (108534366): laminin subunit alpha-2 [K05637]
* INSR (108534554): LOW QUALITY PROTEIN: insulin receptor [K04527; EC 2.7.10.1]
* PIK3AP1 (108534556): phosphoinositide 3-kinase adapter protein 1 isoform X1 [K12230]
* PDGFD (108534757): platelet-derived growth factor D [K05450]
* MAGI2 (108534860): membrane-associated guanylate kinase, WW and PDZ domain-containing protein 2 isoform X1 [K05629]
* PGF (108534920): placenta growth factor isoform X1 [K16859]
* CHUK (108535077): inhibitor of nuclear factor kappa-B kinase subunit alpha isoform X1 [K04467; EC 2.7.11.10]
* LAMA5 (108535245): LOW QUALITY PROTEIN: laminin subunit alpha-5 [K06240]
* COL9A3 (108535286): collagen alpha-3(IX) chain [K08131]
* FGF10 (108535339): fibroblast growth factor 10 [K04358]
* ITGAV (108535417): integrin alpha-V isoform X1 [K06487]
* CREB5 (108535460): cyclic AMP-responsive element-binding protein 5 isoform X1 [K09047]
* ARTN (108535612): LOW QUALITY PROTEIN: artemin [K25415]
* PIK3R3 (108535636): phosphatidylinositol 3-kinase regulatory subunit gamma isoform X1 [K02649]
* NTF4 (108535779): neurotrophin-4 [K12457]
* FLT3LG (108535835): fms-related tyrosine kinase 3 ligand isoform X1 [K05454]
* 108535938: LOW QUALITY PROTEIN: E3 ubiquitin-protein ligase Mdm2-like [K06643; EC 2.3.2.27]
* GNB1 (108536033): guanine nucleotide-binding protein G(I)/G(S)/G(T) subunit beta-1 [K04536]
* MAPK1 (108536070): mitogen-activated protein kinase 1 [K04371; EC 2.7.11.24]
* CHRM1 (108536133): muscarinic acetylcholine receptor M1 [K04129]
* 108536240: growth hormone [K05438]
* 108536264: growth hormone [K05438]
* 108536266: growth hormone [K05438]
* 108536269: growth hormone [K05438]
* ITGB3 (108536294): integrin beta-3 isoform X1 [K06493]
* PPP2R1B (108536465): serine/threonine-protein phosphatase 2A 65 kDa regulatory subunit A beta isoform isoform X1 [K03456]
* CCND2 (108536489): G1/S-specific cyclin-D2 [K10151]
* FGF6 (108536494): fibroblast growth factor 6 [K04358]
* FGF23 (108536498): fibroblast growth factor 23 [K22428]
* VWF (108536508): von Willebrand factor [K03900]
* NTF3 (108536522): neurotrophin-3 isoform X1 [K04356]
* IFNAR2 (108536852): interferon alpha/beta receptor 2 isoform X1 [K05131]
* IFNAR1 (108536856): interferon alpha/beta receptor 1 [K05130]
* LAMA3 (108536899): laminin subunit alpha-3 [K06240]
* HGF (108536940): hepatocyte growth factor isoform X1 [K05460]
* IFNA8 (108536968): LOW QUALITY PROTEIN: interferon alpha-8 [K05414]
* 108536996: interferon alpha [K05414]
* 108537061: LOW QUALITY PROTEIN: heat shock protein HSP 90-alpha-like [K04079]
* 108537115: interferon alpha [K05414]
* IFNA6 (108537124): interferon alpha-6 [K05414]
* 108537207: collagen alpha-4(VI) chain-like [K06238]
* CSF3R (108537272): granulocyte colony-stimulating factor receptor isoform X1 [K05061]
* ITGB4 (108537357): integrin beta-4 isoform X1 [K06525]
* GRB2 (108537414): growth factor receptor-bound protein 2 [K04364]
* ANGPT1 (108537601): angiopoietin-1 isoform X1 [K05465]
* PPP2R2A (108537733): serine/threonine-protein phosphatase 2A 55 kDa regulatory subunit B alpha isoform [K04354]
* FGF22 (108537873): LOW QUALITY PROTEIN: fibroblast growth factor 22 [K04358]
* EPO (108538126): erythropoietin isoform X1 [K05437]
* GNB5 (108538179): guanine nucleotide-binding protein subunit beta-5 [K04539]
* GNB2 (108538195): guanine nucleotide-binding protein G(I)/G(S)/G(T) subunit beta-2 [K04537]
* FGF19 (108538219): fibroblast growth factor 19 [K22603]
* FGF4 (108538230): fibroblast growth factor 4 [K04358]
* FGF3 (108538240): fibroblast growth factor 3 [K04358]
* EIF4E2 (108538244): LOW QUALITY PROTEIN: eukaryotic translation initiation factor 4E type 2 [K03259]
* FGF9 (108538283): fibroblast growth factor 9 [K04358]
* 108538560: interferon alpha [K05414]
* IFNB1 (108538565): interferon beta [K05415]
* PPP2R3B (108538576): LOW QUALITY PROTEIN: serine/threonine-protein phosphatase 2A regulatory subunit B'' subunit beta-like [K11583]
* SYK (108538610): tyrosine-protein kinase SYK [K05855; EC 2.7.10.2]
* IGF1R (108538668): insulin-like growth factor 1 receptor isoform X1 [K05087; EC 2.7.10.1]
* COL4A3 (108538728): collagen alpha-3(IV) chain [K06237]
* CCND1 (108538745): G1/S-specific cyclin-D1 [K04503]
* COL4A4 (108538749): collagen alpha-4(IV) chain isoform X1 [K06237]
* IRS1 (108538753): insulin receptor substrate 1 [K16172]
* PPP2R2C (108538800): protein phosphatase 2, regulatory subunit B, gamma [K04354]
* IL4R (108538856): interleukin-4 receptor subunit alpha [K05071]
* AKT2 (108539069): RAC-beta serine/threonine-protein kinase isoform X1 [K04456; EC 2.7.11.1]
* IGF2 (108539209): insulin-like growth factor II isoform X1 [K13769]
* INS (108539226): insulin isoform X1 [K04526]
* PIK3CD (108539355): phosphatidylinositol 4,5-bisphosphate 3-kinase catalytic subunit delta isoform isoform X1 [K00922; EC 2.7.1.153]
* MTOR (108539366): serine/threonine-protein kinase mTOR isoform X1 [K07203; EC 2.7.11.1]
* LAMB3 (108539549): laminin subunit beta-3 [K06244]
* VEGFD (108539697): vascular endothelial growth factor D [K05449]
* GYS2 (108539726): glycogen [starch] synthase, liver isoform X1 [K00693; EC 2.4.1.11]
* COL6A2 (108539763): collagen alpha-2(VI) chain [K06238]
* COL6A1 (108539779): LOW QUALITY PROTEIN: collagen alpha-1(VI) chain [K06238]
* CCNE2 (108539896): LOW QUALITY PROTEIN: G1/S-specific cyclin-E2 [K06626]
* VTN (108539950): vitronectin [K06251]
* CREB1 (108540349): cyclic AMP-responsive element-binding protein 1 isoform X1 [K05870]
* LAMB1 (108540465): laminin subunit beta-1 [K05636]
* PIK3CG (108540484): phosphatidylinositol 4,5-bisphosphate 3-kinase catalytic subunit gamma isoform [K21289; EC 2.7.1.153]
* LAMB4 (108540493): laminin, beta 4 [K06245]
* IKBKB (108540719): inhibitor of nuclear factor kappa-B kinase subunit beta isoform X1 [K07209; EC 2.7.11.10]
* 108540843: small subunit ribosomal protein S6e [K02991]
* PCK2 (108540922): phosphoenolpyruvate carboxykinase [GTP], mitochondrial isoform X1 [K01596; EC 4.1.1.32]
* COL6A3 (108540980): collagen alpha-3(VI) chain isoform X1 [K06238]
* EGF (108541026): pro-epidermal growth factor isoform X1 [K04357]
* PIK3R1 (108541175): phosphatidylinositol 3-kinase regulatory subunit alpha isoform X1 [K02649]
* GSK3B (108541757): glycogen synthase kinase-3 beta isoform X1 [K03083; EC 2.7.11.26]
* GNB3 (108542034): guanine nucleotide-binding protein G(I)/G(S)/G(T) subunit beta-3 isoform X1 [K07825]
* LPAR5 (108542054): lysophosphatidic acid receptor 5 [K08390]
* HSP90AA1 (108542298): LOW QUALITY PROTEIN: heat shock protein HSP 90-alpha [K04079]
* PDGFA (108542315): LOW QUALITY PROTEIN: platelet-derived growth factor subunit A [K04359]
* PPP2R5C (108542326): LOW QUALITY PROTEIN: serine/threonine-protein phosphatase 2A 56 kDa regulatory subunit gamma isoform [K11584]
* THBS2 (108542407): thrombospondin-2 [K04659]
* CREB3L2 (108542557): cyclic AMP-responsive element-binding protein 3-like protein 2 [K09048]
* VEGFB (108542677): vascular endothelial growth factor B isoform X1 [K16858]
* BAD (108542734): bcl2-associated agonist of cell death isoform X1 [K02158]
* PPP2R5B (108543026): serine/threonine-protein phosphatase 2A 56 kDa regulatory subunit beta isoform [K11584]
* IGF1 (108543134): insulin-like growth factor I isoform X1 [K05459]
* FN1 (108543178): fibronectin isoform X1 [K05717]
* PPP2R2D (108543389): serine/threonine-protein phosphatase 2A 55 kDa regulatory subunit B delta isoform isoform X1 [K04354]
* RELA (108543519): transcription factor p65 [K04735]
* HRAS (108543525): GTPase HRas isoform X1 [K02833]
* PRLR (108543799): prolactin receptor [K05081]
* PTK2 (108544148): focal adhesion kinase 1 [K05725; EC 2.7.10.2]
* HSP90B1 (108544251): LOW QUALITY PROTEIN: endoplasmin [K09487]
* PPP2R5E (108544296): serine/threonine-protein phosphatase 2A 56 kDa regulatory subunit epsilon isoform isoform X1 [K11584]
* ANGPT4 (108544524): angiopoietin-4 isoform X1 [K05467]
* 108544549: LOW QUALITY PROTEIN: 14-3-3 protein zeta\/delta-like [K16197]
* FGF16 (108544577): fibroblast growth factor 16 [K04358]
* PIK3CB (108544591): LOW QUALITY PROTEIN: phosphatidylinositol 4,5-bisphosphate 3-kinase catalytic subunit beta isoform [K00922; EC 2.7.1.153]
* SPP1 (108544702): osteopontin [K06250]
* PRKAA1 (108544746): 5'-AMP-activated protein kinase catalytic subunit alpha-1 isoform X1 [K07198; EC 2.7.11.31]
* FGFR4 (108544759): LOW QUALITY PROTEIN: fibroblast growth factor receptor 4 [K05095; EC 2.7.10.1]
* EIF4E1B (108544761): eukaryotic translation initiation factor 4E type 1B [K03259]
* SGK3 (108544905): LOW QUALITY PROTEIN: serine/threonine-protein kinase Sgk3 [K13304; EC 2.7.11.1]

[Compounds on the reference map, across all species]
AMP; Nitric oxide; 1-Phosphatidyl-D-myo-inositol 4,5-bisphosphate; Phosphatidylinositol-3,4,5-trisphosphate

[Related pathways]
* Glycolysis / Gluconeogenesis; MAPK signaling pathway; ErbB signaling pathway; Chemokine signaling pathway; NF-kappa B signaling pathway; FoxO signaling pathway; Cell cycle; p53 signaling pathway; mTOR signaling pathway; Apoptosis; VEGF signaling pathway; Focal adhesion; Toll-like receptor signaling pathway; JAK-STAT signaling pathway; B cell receptor signaling pathway; Insulin signaling pathway
